Tricarboxylic acid cycle in Jannaschia seohaensis

Class: Carbohydrate metabolism. Proteins placed by automatic annotation (unreviewed entries).

Sub-pathway: isocitrate from oxaloacetate
Step 1 of 2: citrate synthase (unknown stereospecificity) (EC 2.3.3.16); citrate (Si)-synthase (EC 2.3.3.1). Genes: BCF38_103210 (A0A2Y9AJ02)
  oxaloacetate + acetyl-CoA + H2O = citrate + CoA + H(+) [RHEA:16845]
Step 2 of 2: aconitate hydratase (EC 4.2.1.3); 2-methylisocitrate dehydratase (EC 4.2.1.99). Genes: BCF38_1053 (A0A2Y9AT91)
  citrate = D-threo-isocitrate [RHEA:10336]
  (2S,3R)-3-hydroxybutane-1,2,3-tricarboxylate = 2-methyl-cis-aconitate + H2O [RHEA:17941]

Sub-pathway: succinate from succinyl-CoA (ligase route)
Step 1 of 1: succinate--CoA ligase (ADP-forming) (EC 6.2.1.5); succinate--CoA ligase (GDP-forming) (EC 6.2.1.4). Genes: sucD (BCF38_101483, A0A2Y9BW27)
  succinate + ATP + CoA = succinyl-CoA + ADP + phosphate [RHEA:17661]
  GTP + succinate + CoA = succinyl-CoA + GDP + phosphate [RHEA:22120]
Step 1 of 1: succinate--CoA ligase (ADP-forming) (EC 6.2.1.5); succinate--CoA ligase (GDP-forming) (EC 6.2.1.4); malate--CoA ligase (EC 6.2.1.9). Genes: sucC (BCF38_101487, A0A2Y9A3D6)
  succinate + ATP + CoA = succinyl-CoA + ADP + phosphate [RHEA:17661]
  GTP + succinate + CoA = succinyl-CoA + GDP + phosphate [RHEA:22120]
  (S)-malate + ATP + CoA = (S)-malyl-CoA + ADP + phosphate [RHEA:26193]

Sub-pathway: fumarate from succinate (eukaryal route)
Step 1 of 1: succinate dehydrogenase (EC 1.3.5.1). Genes: BCF38_101505 (A0A2Y9A1V6), BCF38_101498 (A0A2Y9A860)
  a quinone + succinate = fumarate + a quinol [RHEA:40523]

Sub-pathway: (S)-malate from fumarate
Step 1 of 1: fumarate hydratase (EC 4.2.1.2). Genes: fumC (BCF38_103326, A0A2Y9AJC9)
  (S)-malate = fumarate + H2O [RHEA:12460]

Not placed at a step:
Other members. Genes: BCF38_1017 (A0A2Y8ZWW6), BCF38_101497 (A0A2Y9A3E5), BCF38_101198 (A0A2Y9A3M7)
